Glycerol degradation via glycerol kinase pathway in Kribbella voronezhensis

Class: Polyol metabolism. Proteins placed by automatic annotation (unreviewed entries).

Sub-pathway: sn-glycerol 3-phosphate from glycerol
Step 1 of 1: glycerol kinase (EC 2.7.1.30). Genes: glpK (EV138_6521, A0A4R7SXG1), glpK (EV138_6517, A0A4R7SZR2)
  glycerol + ATP = sn-glycerol 3-phosphate + ADP + H(+) [RHEA:21644]
